# Folate biosynthesis - Vulcanisaeta souniana
KEGG pathway vso00790
Organism: Vulcanisaeta souniana (Prokaryotes > Archaea > Thermoproteota > Vulcanisaeta)
Projected from a reference pathway through KEGG orthologs, so not all of it need apply to this organism.
Only part of this genome's gene assignments is listed here.
Class: Metabolism > Metabolism of cofactors and vitamins

PreQ1 biosynthesis, GTP => 7-Aminomethyl-7-deazaguanine (module M00988, partly present)
Step 1: GTP => Formamidopyrimidine nucleoside triphosphate. GTP + H2O <=> Formamidopyrimidine nucleoside triphosphate (R00428, EC 3.5.4.16). Catalysed by GTP cyclohydrolase IA: Vsou_16730.
Step 2: Formamidopyrimidine nucleoside triphosphate => 2,5-Diaminopyrimidine nucleoside triphosphate. Formamidopyrimidine nucleoside triphosphate + H2O <=> 2,5-Diaminopyrimidine nucleoside triphosphate + Formate (R05046, EC 3.5.4.16). Catalysed by GTP cyclohydrolase IA: Vsou_16730.
Step 3: 2,5-Diaminopyrimidine nucleoside triphosphate <=> 2,5-Diamino-6-(5'-triphosphoryl-3',4'-trihydroxy-2'-oxopentyl)-amino-4-oxopyrimidine (R05048, EC 3.5.4.16). Catalysed by GTP cyclohydrolase IA: Vsou_16730.
Step 4: 2,5-Diamino-6-(5'-triphosphoryl-3',4'-trihydroxy-2'-oxopentyl)-amino-4-oxopyrimidine => 7,8-Dihydroneopterin 3'-triphosphate. 7,8-Dihydroneopterin 3'-triphosphate + H2O <=> 2,5-Diamino-6-(5'-triphosphoryl-3',4'-trihydroxy-2'-oxopentyl)-amino-4-oxopyrimidine (R04639, EC 3.5.4.16). Catalysed by GTP cyclohydrolase IA: Vsou_16730.
Step 5: 7,8-Dihydroneopterin 3'-triphosphate => 6-Carboxy-5,6,7,8-tetrahydropterin. Reaction R09959.
Step 6: 6-Carboxy-5,6,7,8-tetrahydropterin => 7-Carboxy-7-carbaguanine. 6-Carboxy-5,6,7,8-tetrahydropterin <=> 7-Carboxy-7-carbaguanine + Ammonia (R10002, EC 4.3.99.3). Catalysed by 7-carboxy-7-deazaguanine synthase: Vsou_23310.
Step 7: 7-Carboxy-7-carbaguanine => 7-Cyano-7-carbaguanine. 2 ATP + Ammonia + 7-Carboxy-7-carbaguanine <=> 2 AMP + 2 Diphosphate + 7-Cyano-7-carbaguanine (R09978, EC 6.3.4.20). Catalysed by 7-cyano-7-deazaguanine synthase: Vsou_02900, Vsou_23300.
Step 8: 7-Cyano-7-carbaguanine => 7-Aminomethyl-7-carbaguanine. Reaction R07605.

Further reactions
6-(Hydroxymethyl)-7,8-dihydropterin => 6-Hydroxymethyl-7,8-dihydropterin diphosphate. ATP + 6-(Hydroxymethyl)-7,8-dihydropterin <=> AMP + 6-Hydroxymethyl-7,8-dihydropterin diphosphate (R03503, EC 2.7.6.3). Catalysed by 2-amino-4-hydroxy-6-hydroxymethyldihydropteridine diphosphokinase: Vsou_07200.
6-(Hydroxymethyl)-7,8-dihydropterin => Dihydropteroate. 6-(Hydroxymethyl)-7,8-dihydropterin + 4-Aminobenzoate <=> Dihydropteroate + H2O (R03066, EC 2.5.1.15). Catalysed by dihydropteroate synthase: Vsou_19690.
6-Hydroxymethyl-7,8-dihydropterin diphosphate => Dihydropteroate. 6-Hydroxymethyl-7,8-dihydropterin diphosphate + 4-Aminobenzoate <=> Diphosphate + Dihydropteroate (R03067, EC 2.5.1.15). Catalysed by dihydropteroate synthase: Vsou_19690.
GTP => (8S)-3',8-Cyclo-7,8-dihydroguanosine 5'-triphosphate. GTP + S-Adenosyl-L-methionine + Reduced acceptor <=> (8S)-3',8-Cyclo-7,8-dihydroguanosine 5'-triphosphate + 5'-Deoxyadenosine + L-Methionine + Acceptor (R09394, EC 4.1.99.22). Catalysed by GTP 3',8-cyclase: Vsou_26230.
Molybdopterin => Adenylated molybdopterin. ATP + Molybdopterin <=> Diphosphate + Adenylated molybdopterin (R09726, EC 2.7.7.75). Catalysed by molybdopterin adenylyltransferase: Vsou_14050.
Adenylated molybdopterin => Molybdoenzyme molybdenum cofactor. Adenylated molybdopterin + Molybdate <=> Molybdoenzyme molybdenum cofactor + AMP + H2O (R09735, EC 2.10.1.1). Catalysed by molybdopterin molybdotransferase: Vsou_10710, Vsou_12780, Vsou_16880.
4-(beta-D-Ribofuranosyl)aniline 5'-phosphate + 6-Hydroxymethyl-7,8-dihydropterin diphosphate => N-[(7,8-Dihydropterin-6-yl)methyl]-4-(beta-D-ribofuranosyl)aniline 5'-phosphate. 6-Hydroxymethyl-7,8-dihydropterin diphosphate + 4-(beta-D-Ribofuranosyl)aniline 5'-phosphate <=> N-[(7,8-Dihydropterin-6-yl)methyl]-4-(beta-D-ribofuranosyl)aniline 5'-phosphate + Diphosphate (R10339, EC 2.5.1.105). Catalysed by 7,8-dihydropterin-6-yl-methyl-4-(beta-D-ribofuranosyl)aminobenzene 5'-phosphate synthase: Vsou_03810, Vsou_06130.
4a-Hydroxytetrahydrobiopterin => Dihydrobiopterin. 4a-Hydroxytetrahydrobiopterin <=> Dihydrobiopterin + H2O (R04734, EC 4.2.1.96). Catalysed by 4a-hydroxytetrahydrobiopterin dehydratase: Vsou_15130.
Molybdoenzyme molybdenum cofactor => Cytidylyl molybdenum cofactor. Molybdoenzyme molybdenum cofactor + CTP <=> Cytidylyl molybdenum cofactor + Diphosphate (R11582, EC 2.7.7.76). Catalysed by molybdenum cofactor cytidylyltransferase: Vsou_09690.
